ABC transporters - Algoriphagus halophytocola
KEGG pathway ahao02010
Organism: Algoriphagus halophytocola (Prokaryotes > Bacteria > Bacteroidota > Algoriphagus)
The steps and any description are KEGG's general ones. This genome's genes are matched to them by orthology.
Only part of this genome's gene assignments is listed here.
Class: Environmental Information Processing > Membrane transport

Interactions and regulation (reference wiring, genes placed by orthology):
- Molybdate is linked to modA (relation type not given).
- Lipopolysaccharide is linked to lptB (relation type not given).
- Zinc cation/Manganese/Fe2+ is linked to OM944_03360 [troC] (relation type not given).

Genes:
- modA (OM944_02945): molybdate transport system substrate-binding protein [K02020]
- lptB (OM944_11220): lipopolysaccharide export system ATP-binding protein [K06861; EC 7.5.2.5]
- OM944_09170: ABC transporter ATP-binding protein/permease [K11085; EC 7.5.2.6]
- OM944_03360: metal ABC transporter permease [K11708]
- OM944_14730: ABC transporter ATP-binding protein/permease [K18889]
